L-cysteine biosynthesis in Phreatobacter aquaticus

Class: Amino-acid biosynthesis. Proteins placed by automatic annotation (unreviewed entries).

Sub-pathway: L-cysteine from L-serine
Step 1 of 2: serine O-acetyltransferase (EC 2.3.1.30). Genes: cysE (E8L99_06415, A0A4D7QDZ6), cysE (E8L99_20400, A0A4D7QQR2)
  L-serine + acetyl-CoA = O-acetyl-L-serine + CoA [RHEA:24560]
